L-cysteine biosynthesis in Oceanobacillus halophilus

Class: Amino-acid biosynthesis. Proteins placed by automatic annotation (unreviewed entries).

Sub-pathway: L-cysteine from L-serine
Step 1 of 2: serine O-acetyltransferase (EC 2.3.1.30). Genes: cysE (D8M06_13385, A0A495A0U4)
  L-serine + acetyl-CoA = O-acetyl-L-serine + CoA [RHEA:24560]
Step 2 of 2: cysteine synthase (EC 2.5.1.47). Genes: cysK (D8M06_11705, A0A495A0V8), cysK (D8M06_01945, A0A495ACQ5)
  O-acetyl-L-serine + hydrogen sulfide = L-cysteine + acetate [RHEA:14829]
